A KEGG organism pathway
Organism: Corynebacterium lujinxingii (Prokaryotes > Bacteria > Actinomycetota > Corynebacterium)
Genes are placed on KEGG's reference pathway by orthology. The organism may not use every step.

Reactions
L-Leucine <=> 4-Methyl-2-oxopentanoate. L-Leucine + 2-Oxoglutarate <=> 4-Methyl-2-oxopentanoate + L-Glutamate (R01090, EC 2.6.1.42). Catalysed by branched-chain amino acid aminotransferase: IAU68_08130.
Enzyme N6-(dihydrolipoyl)lysine => Enzyme N6-(lipoyl)lysine. Enzyme N6-(dihydrolipoyl)lysine + NAD+ <=> Enzyme N6-(lipoyl)lysine + NADH + H+ (R07618, EC 1.8.1.4). Catalysed by dihydrolipoyl dehydrogenase: lpdA (IAU68_01000).
Propanoyl-CoA => (S)-Methylmalonyl-CoA. ATP + Propanoyl-CoA + HCO3- <=> ADP + Orthophosphate + (S)-Methylmalonyl-CoA (R01859, EC 6.4.1.3). Catalysed by acetyl-CoA/propionyl-CoA/long-chain acyl-CoA carboxylase, biotin carboxylase, biotin carboxyl carrier protein: IAU68_02260, IAU68_03335; propionyl-CoA/long-chain acyl-CoA carboxylase carboxyl transferase subunit: IAU68_02290; acyl-CoA carboxylase epsilon subunit: IAU68_02285.
(S)-3-Hydroxyisobutyrate <=> (S)-Methylmalonate semialdehyde. (S)-3-Hydroxyisobutyrate + NAD+ <=> (S)-Methylmalonate semialdehyde + NADH + H+ (R05066, EC 1.1.1.31). Catalysed by 3-hydroxyisobutyrate dehydrogenase: IAU68_01225.
L-Valine <=> 3-Methyl-2-oxobutanoic acid. L-Valine + 2-Oxoglutarate <=> 3-Methyl-2-oxobutanoic acid + L-Glutamate (R01214, EC 2.6.1.42). Catalysed by branched-chain amino acid aminotransferase: IAU68_08130.
L-Isoleucine <=> (S)-3-Methyl-2-oxopentanoic acid. L-Isoleucine + 2-Oxoglutarate <=> (S)-3-Methyl-2-oxopentanoic acid + L-Glutamate (R02199, EC 2.6.1.42). Catalysed by branched-chain amino acid aminotransferase: IAU68_08130.

Name of this pathway: Valine, leucine and isoleucine degradation - Corynebacterium lujinxingii
KEGG pathway cluj00280
Class: Metabolism > Amino acid metabolism
